Target: NOXRED1
Organism: Homo sapiens
Evidence: text mining, prediction, high-throughput screens or automatic expansion of pathway diagrams; not curated as such by hand
Identifier: Q6NXP6
Protein name: NADP-dependent oxidoreductase domain-containing protein 1

Text-mined or predicted regulation:
1. Transcription factors without a cited paper, each regulates transcription of NOXRED1: CTCF, ESR1, FOXA1, GATA3, TAL1, TFAP2C, VDR [PAZAR, DoRothEA confidence D]

Intercellular roles and location: intracellular